FAD biosynthesis in Bacillus velezensis FZB42

Class: Cofactor biosynthesis. Proteins placed by automatic annotation (unreviewed entries).

Sub-pathway: FAD from FMN
Step 1 of 1: FAD synthase (EC 2.7.7.2); riboflavin kinase (EC 2.7.1.26). Genes: ribF (RBAM_016510, A7Z4T8)
  FMN + ATP + H(+) = FAD + diphosphate [RHEA:17237]
  riboflavin + ATP = FMN + ADP + H(+) [RHEA:14357]
